Isopentenyl diphosphate biosynthesis via DXP pathway in Gossypium gossypioides

Class: Isoprenoid biosynthesis. Proteins placed by automatic annotation (unreviewed entries).

Sub-pathway: isopentenyl diphosphate from 1-deoxy-D-xylulose 5-phosphate
Step 1 of 6: 1-deoxy-D-xylulose-5-phosphate reductoisomerase (EC 1.1.1.267). Genes: Gogos_013513 (A0A7J9BVT2), Gogos_013969 (A0A7J9BX52)
  2-C-methyl-D-erythritol 4-phosphate + NADP(+) = 1-deoxy-D-xylulose 5-phosphate + NADPH + H(+) [RHEA:13717]
Step 4 of 6: 2-C-methyl-D-erythritol 2,4-cyclodiphosphate synthase (EC 4.6.1.12). Genes: Gogos_019237 (A0A7J9BGS1), Gogos_010323 (A0A7J9BL26)
  4-CDP-2-C-methyl-D-erythritol 2-phosphate = 2-C-methyl-D-erythritol 2,4-cyclic diphosphate + CMP [RHEA:23864]
